Gorai.010G045700 targets
Gossypium raimondii, PlantRegMap

Method: promoter scan with the factor's binding motif, no further support

Genes with the motif in their promoter (395):
Gorai.001G022600, Gorai.001G027300, Gorai.001G028700, Gorai.001G036900, Gorai.001G037800, Gorai.001G039200, Gorai.001G052500, Gorai.001G055300, Gorai.001G071300, Gorai.001G078100, Gorai.001G091000, Gorai.001G092000, Gorai.001G111400, Gorai.001G120200, Gorai.001G122700, Gorai.001G125300, Gorai.001G127900, Gorai.001G143200, Gorai.001G147400, Gorai.001G147900, Gorai.001G151100, Gorai.001G153800, Gorai.001G155800, Gorai.001G172800, Gorai.001G176600,
Gorai.001G179200, Gorai.001G191600, Gorai.001G193600, Gorai.001G209700, Gorai.001G213800, Gorai.001G240600, Gorai.001G243300, Gorai.001G254800, Gorai.001G259400, Gorai.001G261100, Gorai.001G273900, Gorai.002G021000, Gorai.002G025200, Gorai.002G028800, Gorai.002G033400, Gorai.002G041200, Gorai.002G042100, Gorai.002G043400, Gorai.002G072400, Gorai.002G076800, Gorai.002G079100, Gorai.002G081200, Gorai.002G093000, Gorai.002G100400, Gorai.002G105000,
Gorai.002G108600, Gorai.002G110200, Gorai.002G111600, Gorai.002G130300, Gorai.002G135100, Gorai.002G151800, Gorai.002G160800, Gorai.002G166700, Gorai.002G174700, Gorai.002G182900, Gorai.002G186500, Gorai.002G187200, Gorai.002G214000, Gorai.002G216900, Gorai.002G219800, Gorai.002G222100, Gorai.002G234300, Gorai.002G254500, Gorai.002G255300, Gorai.002G262600, Gorai.003G002300, Gorai.003G005800, Gorai.003G008500, Gorai.003G010700, Gorai.003G022900,
Gorai.003G028300, Gorai.003G046100, Gorai.003G047800, Gorai.003G086300, Gorai.003G101100, Gorai.003G103500, Gorai.003G109600, Gorai.003G111800, Gorai.003G115500, Gorai.003G117700, Gorai.003G118400, Gorai.003G133000, Gorai.003G135500, Gorai.003G136400, Gorai.003G139900, Gorai.003G146700, Gorai.003G177700, Gorai.004G004100, Gorai.004G018500, Gorai.004G025300, Gorai.004G029800, Gorai.004G031000, Gorai.004G033100, Gorai.004G037100, Gorai.004G045800,
Gorai.004G053200, Gorai.004G059400, Gorai.004G068600, Gorai.004G077500, Gorai.004G079800, Gorai.004G086200, Gorai.004G108500, Gorai.004G109500, Gorai.004G111500, Gorai.004G115300, Gorai.004G117300, Gorai.004G117400, Gorai.004G121400, Gorai.004G130000, Gorai.004G149700, Gorai.004G149900, Gorai.004G152900, Gorai.004G183800, Gorai.004G190600, Gorai.004G209000, Gorai.004G216500, Gorai.004G229600, Gorai.004G229700, Gorai.004G244100, Gorai.004G246300,
Gorai.004G264400, Gorai.004G266700, Gorai.004G266800, Gorai.004G267000, Gorai.004G276400, Gorai.004G284400, Gorai.005G015700, Gorai.005G022400, Gorai.005G027400, Gorai.005G038800, Gorai.005G049300, Gorai.005G059200, Gorai.005G060300, Gorai.005G068100, Gorai.005G078000, Gorai.005G088000, Gorai.005G110000, Gorai.005G132500, Gorai.005G141600, Gorai.005G144800, Gorai.005G159300, Gorai.005G165000, Gorai.005G177200, Gorai.005G178300, Gorai.005G193100,
Gorai.005G203600, Gorai.005G214500, Gorai.005G245200, Gorai.005G251100, Gorai.005G259700, Gorai.006G015100, Gorai.006G018400, Gorai.006G059700, Gorai.006G064300, Gorai.006G072300, Gorai.006G087100, Gorai.006G102800, Gorai.006G120900, Gorai.006G139500, Gorai.006G141200, Gorai.006G156800, Gorai.006G163300, Gorai.006G163800, Gorai.006G172800, Gorai.006G175400, Gorai.006G195400, Gorai.006G199000, Gorai.006G207100, Gorai.006G211200, Gorai.006G214100,
Gorai.006G217600, Gorai.006G228400, Gorai.006G231400, Gorai.006G233300, Gorai.006G242000, Gorai.006G250000, Gorai.007G017300, Gorai.007G018600, Gorai.007G018800, Gorai.007G033000, Gorai.007G035300, Gorai.007G039500, Gorai.007G064700, Gorai.007G090400, Gorai.007G100000, Gorai.007G106200, Gorai.007G116800, Gorai.007G118800, Gorai.007G119400, Gorai.007G129300, Gorai.007G139900, Gorai.007G142200, Gorai.007G143200, Gorai.007G167700, Gorai.007G169600,
Gorai.007G173300, Gorai.007G176900, Gorai.007G187300, Gorai.007G191200, Gorai.007G196400, Gorai.007G203300, Gorai.007G207300, Gorai.007G212700, Gorai.007G246700, Gorai.007G250000, Gorai.007G253600, Gorai.007G254700, Gorai.007G265000, Gorai.007G285400, Gorai.007G300500, Gorai.007G303200, Gorai.007G335000, Gorai.007G337700, Gorai.007G344700, Gorai.007G345300, Gorai.007G346500, Gorai.008G021700, Gorai.008G048600, Gorai.008G062800, Gorai.008G072200,
Gorai.008G072300, Gorai.008G074400, Gorai.008G076000, Gorai.008G079000, Gorai.008G091500, Gorai.008G101600, Gorai.008G112700, Gorai.008G119800, Gorai.008G121100, Gorai.008G122600, Gorai.008G131000, Gorai.008G133200, Gorai.008G136800, Gorai.008G145900, Gorai.008G154300, Gorai.008G165800, Gorai.008G166400, Gorai.008G177000, Gorai.008G182000, Gorai.008G185500, Gorai.008G192500, Gorai.008G194900, Gorai.008G232000, Gorai.008G232200, Gorai.008G232500,
Gorai.008G240900, Gorai.008G254700, Gorai.008G260500, Gorai.008G269600, Gorai.008G274200, Gorai.008G280600, Gorai.008G295600, Gorai.009G005900, Gorai.009G014200, Gorai.009G047400, Gorai.009G055400, Gorai.009G061400, Gorai.009G095500, Gorai.009G103100, Gorai.009G110000, Gorai.009G136800, Gorai.009G143400, Gorai.009G151800, Gorai.009G152000, Gorai.009G157600, Gorai.009G157900, Gorai.009G162700, Gorai.009G169100, Gorai.009G175700, Gorai.009G176900,
Gorai.009G177000, Gorai.009G191300, Gorai.009G192400, Gorai.009G198700, Gorai.009G203200, Gorai.009G211200, Gorai.009G225700, Gorai.009G251200, Gorai.009G259500, Gorai.009G262400, Gorai.009G282600, Gorai.009G292600, Gorai.009G307400, Gorai.009G334100, Gorai.009G349500, Gorai.009G358100, Gorai.009G366400, Gorai.009G395500, Gorai.009G399100, Gorai.009G404900, Gorai.009G411200, Gorai.009G433700, Gorai.009G438500, Gorai.010G017200, Gorai.010G025000,
Gorai.010G025800, Gorai.010G025900, Gorai.010G043200, Gorai.010G045700, Gorai.010G082100, Gorai.010G083000, Gorai.010G105700, Gorai.010G106100, Gorai.010G107200, Gorai.010G115800, Gorai.010G119800, Gorai.010G138500, Gorai.010G141300, Gorai.010G141700, Gorai.010G143700, Gorai.010G155400, Gorai.010G186600, Gorai.010G199500, Gorai.010G220400, Gorai.010G233900, Gorai.010G234700, Gorai.010G236900, Gorai.010G240000, Gorai.010G240100, Gorai.010G244800,
Gorai.010G248500, Gorai.010G252600, Gorai.010G254500, Gorai.011G001000, Gorai.011G007100, Gorai.011G036500, Gorai.011G036800, Gorai.011G037000, Gorai.011G050200, Gorai.011G069500, Gorai.011G070400, Gorai.011G114200, Gorai.011G144600, Gorai.011G147700, Gorai.011G173000, Gorai.011G173200, Gorai.011G184100, Gorai.011G197600, Gorai.011G212000, Gorai.011G213400, Gorai.011G213600, Gorai.011G215800, Gorai.011G223000, Gorai.011G228000, Gorai.011G240600,
Gorai.011G250800, Gorai.011G250900, Gorai.011G251600, Gorai.011G251800, Gorai.011G257500, Gorai.011G262100, Gorai.012G028700, Gorai.012G034000, Gorai.012G050200, Gorai.012G060500, Gorai.012G063000, Gorai.012G094200, Gorai.012G102300, Gorai.012G126400, Gorai.012G127900, Gorai.012G139700, Gorai.012G140200, Gorai.012G142300, Gorai.012G151900, Gorai.012G157200, Gorai.012G164100, Gorai.012G168200, Gorai.012G172800, Gorai.012G183900, Gorai.013G007300,
Gorai.013G016700, Gorai.013G023300, Gorai.013G048900, Gorai.013G052000, Gorai.013G080200, Gorai.013G139600, Gorai.013G155200, Gorai.013G156300, Gorai.013G159000, Gorai.013G182100, Gorai.013G182600, Gorai.013G190200, Gorai.013G200700, Gorai.013G206900, Gorai.013G223800, Gorai.013G227700, Gorai.013G240900, Gorai.013G251200, Gorai.013G268200, Gorai.N005200
